GDP-alpha-D-mannose biosynthesis in Alteromonas australica

Class: Nucleotide-sugar biosynthesis. Proteins placed by automatic annotation (unreviewed entries).

Sub-pathway: GDP-alpha-D-mannose from alpha-D-mannose 1-phosphate (GTP route)
Step 1 of 1: mannose-1-phosphate guanylyltransferase (EC 2.7.7.13). Genes: cpsB (EP13_16650, A0A075P378)
  alpha-D-mannose 1-phosphate + GTP + H(+) = GDP-alpha-D-mannose + diphosphate [RHEA:15229]
